Organism: Aspergillus sclerotialis. Proteins placed by automatic annotation (unreviewed entries).

Other members. Genes: PHISCL_08279 (A0A3A2ZAW4)

Pathway: L-lysine degradation via saccharopine pathway (amino-acid degradation) in Aspergillus sclerotialis.
